MapMan bin: Lipid metabolism > lipid degradation > phospholipase activities > phospholipase A1 activities > phospholipase A1 (PA-PLA1)
Species: Fragaria vesca
Database: MapMan bin assignment (PLAZA 5.0)
Identifier: 5.7.2.1.2
Parent bin: Lipid metabolism > lipid degradation > phospholipase activities > phospholipase A1 activities

Genes assigned to this bin (1):
- FvH4_2g35070
